L-threonine biosynthesis in Trinickia dabaoshanensis

Class: Amino-acid biosynthesis. Proteins placed by automatic annotation (unreviewed entries).

Sub-pathway: L-threonine from L-aspartate
Step 1 of 5: aspartate kinase (EC 2.7.2.4). Genes: C0Z18_01095 (A0A2N7W315)
  L-aspartate + ATP = 4-phospho-L-aspartate + ADP [RHEA:23776]
Step 2 of 5: aspartate-semialdehyde dehydrogenase (EC 1.2.1.11). Genes: asd (C0Z18_24680, A0A2N7VGB2)
  L-aspartate 4-semialdehyde + phosphate + NADP(+) = 4-phospho-L-aspartate + NADPH + H(+) [RHEA:24284]
Step 4 of 5: homoserine kinase (EC 2.7.1.39). Genes: thrB (C0Z18_19750, A0A2N7VKM6)
  L-homoserine + ATP = O-phospho-L-homoserine + ADP + H(+) [RHEA:13985]

Not placed at a step:
Other members. Genes: C0Z18_26875 (A0A2N7VEA0), C0Z18_18935 (A0A2N7VL67)
